Organism: Botrytis elliptica. Proteins placed by automatic annotation (unreviewed entries).

Sub-pathway: glutathione from L-cysteine and L-glutamate
Step 1 of 2: glutamate--cysteine ligase (EC 6.3.2.2). Genes: BELL_0782g00040 (A0A4Z1J6S2)
  L-cysteine + L-glutamate + ATP = gamma-L-glutamyl-L-cysteine + ADP + phosphate + H(+) [RHEA:13285]
Step 2 of 2: glutathione synthase (EC 6.3.2.3). Genes: BELL_0003g00400 (A0A4Z1KHN7)
  gamma-L-glutamyl-L-cysteine + glycine + ATP = glutathione + ADP + phosphate + H(+) [RHEA:13557]

Not placed at a step:
Other members. Genes: BELL_0243g00070 (A0A4Z1JMK5)

Pathway: glutathione biosynthesis (sulfur metabolism) in Botrytis elliptica.
